Ccl22
Organism: Mus musculus (translated from human by orthology)
Identifier: O88430
Protein name: C-C motif chemokine 22

Regulation collected from pathway and interaction resources:
- Signalling regulators without a cited paper, each activates Ccl22: Ifna1, Ifna11, Ifna12, Ifna13, Ifna14, Ifna15, Ifna16, Ifna2, Ifna4, Ifna5, Ifna6, Ifna7, Ifna9, Ifnab, Lbp, Txlng [Wang]
- Rela (Transcription factor p65) inhibits (majority of sources) or activates Ccl22 [CytReg, TRRUST, DoRothEA confidence D; PMID 12820969, 17018379, 19122653]
- Nfkb1 (Nuclear factor NF-kappa-B p105 subunit) induces transcription of Ccl22 [CytReg, KEGG, TRRUST, DoRothEA confidence A; PMID 12820969, 17018379]
- Relb (Transcription factor RelB) represses transcription of Ccl22 [CytReg; PMID 12820969, 19122653]
- Creb1 (Cyclic AMP-responsive element-binding protein 1) induces transcription of Ccl22 [ExTRI, NTNU.Curated; PMID 18287226]
- Nfkb2 (Nuclear factor NF-kappa-B p100 subunit) represses transcription of Ccl22 [CytReg; PMID 12820969]
- Spi1 (Transcription factor PU.1) induces transcription of Ccl22 [GOA; PMID 30718772]
- Binding partners, no direction known: Ccl19 [HPRD, InnateDB; PMID 15714581]; Vcam1 [HPRD, InnateDB; PMID 12193695]